Organism: Chondrus crispus
Source: MapMan bin assignment (Mercator4 X4, Ensembl Plants 39)

Receptor complex (2):
CHC_T00005938001, CHC_T00005974001

MapMan bin: Phytohormones > brassinosteroid > perception and signal transduction
Identifier: 11.3.2
Parent bin: Phytohormones > brassinosteroid
Child terms with annotated genes: Phytohormones > brassinosteroid > perception and signal transduction > receptor complex (2)
